FoF1-type ATP synthase in Parasaccharibacter apium G7 7 3c

Genome GCF_002079945.1 (Alphaproteobacteria); 9 of 12 orthologous groups present.

- AtpA, FoF1-type ATP synthase, alpha subunit (COG0056; EC 7.1.2.2): B6V90_RS01825 (WP_043559586.1, 511 aa)
  ATP + H2O + 4 H(+)(in) = ADP + phosphate + 5 H(+)(out)
- AtpD, FoF1-type ATP synthase, beta subunit (COG0055; EC 7.1.2.2): B6V90_RS01815 (WP_043559688.1, 487 aa)
  ATP + H2O + 4 H(+)(in) = ADP + phosphate + 5 H(+)(out)
- AtpG, FoF1-type ATP synthase, gamma subunit (COG0224; EC 7.1.2.2): B6V90_RS01820 (WP_043559583.1, 298 aa)
  ATP + H2O + 4 H(+)(in) = ADP + phosphate + 5 H(+)(out)
- AtpH, FoF1-type ATP synthase, delta subunit (COG0712; EC 7.1.2.2): B6V90_RS01830 (WP_081562556.1, 191 aa)
  ATP + H2O + 4 H(+)(in) = ADP + phosphate + 5 H(+)(out)
- AtpC, FoF1-type ATP synthase, epsilon subunit (COG0355; EC 7.1.2.2): B6V90_RS01810 (WP_081562555.1, 143 aa)
  ATP + H2O + 4 H(+)(in) = ADP + phosphate + 5 H(+)(out)
- AtpB, FoF1-type ATP synthase, membrane subunit a (COG0356; EC 7.1.2.2): B6V90_RS00835 (WP_043559242.1, 249 aa)
  ATP + H2O + 4 H(+)(in) = ADP + phosphate + 5 H(+)(out)
- AtpF, FoF1-type ATP synthase, membrane subunit b or b' (COG0711; EC 7.1.2.2): B6V90_RS00820 (WP_081562458.1, 166 aa), B6V90_RS00825 (WP_081562459.1, 190 aa)
  ATP + H2O + 4 H(+)(in) = ADP + phosphate + 5 H(+)(out)
- AtpE, FoF1-type ATP synthase, membrane subunit c/Archaeal/vacuolar-type H+-ATPase, subunit K (COG0636; EC 7.1.2.2): B6V90_RS00830 (WP_018979931.1, 75 aa)
  ATP + H2O + 4 H(+)(in) = ADP + phosphate + 5 H(+)(out)
- AtpZ, FoF1-type ATP synthase AtpZ/Atp1/AtpQ subunit, putative Ca2+/Mg2+ transporter (COG5336; EC 7.1.2.2): B6V90_RS00840 (WP_043559245.1, 119 aa)
  ATP + H2O + 4 H(+)(in) = ADP + phosphate + 5 H(+)(out)
Not found in this genome: AtpI (COG3312), Atp1 (COG5756), AtpR (COG5757)
